A KEGG organism pathway
Organism: Polynucleobacter paludilacus (Prokaryotes > Bacteria > Betaproteobacteria > Polynucleobacter)
Derived from the reference map by orthology, which does not show that the pathway is active here.

Interactions and regulation (reference wiring, genes placed by orthology)
ptsP activates AOC06_08140 [ptsH] by phosphorylation.
AOC06_08140 [ptsH] activates AOC06_08145 [manXa] by phosphorylation.
AOC06_08145 [manXa] is linked to D-Mannose 6-phosphate (relation type not given).
D-Mannose is linked to AOC06_08145 [manXa] (relation type not given).
Nitrogen is linked to AOC06_07940 [ptsN] (relation type not given).

Genes
ptsP (AOC06_08135): phosphoenolpyruvate--protein phosphotransferase [K08483; EC 2.7.3.9]
AOC06_08140: HPr family phosphocarrier protein [K02784]
AOC06_08145: PTS fructose transporter subunit IIA [K02793; EC 2.7.1.191]
AOC06_07940: PTS sugar transporter subunit IIA [K02806; EC 2.7.1.-]

Name of this pathway: Phosphotransferase system (PTS) - Polynucleobacter paludilacus
KEGG pathway ppal02060
Class: Environmental Information Processing > Membrane transport
